# Phosphonate and phosphinate metabolism - Methylibium petroleiphilum
KEGG pathway mpt00440
Organism: Methylibium petroleiphilum (Prokaryotes > Bacteria > Betaproteobacteria > Methylibium)
Projected from a reference pathway through KEGG orthologs, so not all of it need apply to this organism.
Class: Metabolism > Metabolism of other amino acids

Natural products containing carbon-phosphorous bonds, so-called C-P compounds, are derivatives of phosphonate and phosphinate with substitution of alkyl group for hydrogen of phosphorus-hydrogen bonds. C-P compounds have been found in many organisms, but only protists and bacteria, mostly Actinobacteria, have biosynthetic capacity. A common reaction in the biosynthetic pathway is C-P bond forming reaction from phosphoenolpyruvate (PEP) to phosphonopyruvate (PnPy) catalyzed by PEP phosphomutase. 2-Aminoethylphosphonate (AEP) is the most abundant C-P compound in the natural world. AEP derivatives include phosphonoprotein, phosphonoglycan, and phosphonolipid. Other known C-P compounds are bioactive substances used in medicine (antibiotics) and agriculture (herbicide) such as fosfomycin, FR-33289, rhizocticin, and bialaphos.

Reactions
- Methylphosphonate => alpha-D-Ribose 1-methylphosphonate 5-triphosphate. ATP + Methylphosphonate <=> alpha-D-Ribose 1-methylphosphonate 5-triphosphate + Adenine (R10185, EC 2.7.8.37). Catalysed by alpha-D-ribose 1-methylphosphonate 5-triphosphate synthase subunit PhnL: htxK (Mpe_B0429), htxK (Mpe_B0465); alpha-D-ribose 1-methylphosphonate 5-triphosphate synthase subunit PhnI: htxH (Mpe_B0426), htxH (Mpe_B0462); alpha-D-ribose 1-methylphosphonate 5-triphosphate synthase subunit PhnH: htxG (Mpe_B0425), htxG (Mpe_B0461); alpha-D-ribose 1-methylphosphonate 5-triphosphate synthase subunit PhnG: htxF (Mpe_B0424), htxF (Mpe_B0460).
- alpha-D-Ribose 1-methylphosphonate 5-triphosphate => alpha-D-Ribose 1-methylphosphonate 5-phosphate. alpha-D-Ribose 1-methylphosphonate 5-triphosphate + H2O <=> alpha-D-Ribose 1-methylphosphonate 5-phosphate + Diphosphate (R10186, EC 3.6.1.63). Catalysed by alpha-D-ribose 1-methylphosphonate 5-triphosphate diphosphatase: htxL (Mpe_B0430), htxL (Mpe_B0466).
- alpha-D-Ribose 1-methylphosphonate 5-phosphate => Methane + alpha-D-Ribose 1,2-cyclic phosphate 5-phosphate. alpha-D-Ribose 1-methylphosphonate 5-phosphate + S-Adenosyl-L-methionine + Reduced acceptor <=> alpha-D-Ribose 1,2-cyclic phosphate 5-phosphate + Methane + L-Methionine + 5'-Deoxyadenosine + Acceptor (R10204, EC 4.7.1.1). Catalysed by alpha-D-ribose 1-methylphosphonate 5-phosphate C-P lyase: htxI (Mpe_B0427), htxI (Mpe_B0463).
- alpha-D-Ribose 1,2-cyclic phosphate 5-phosphate => D-Ribose 1,5-bisphosphate. alpha-D-Ribose 1,2-cyclic phosphate 5-phosphate + H2O <=> D-Ribose 1,5-bisphosphate (R10205, EC 3.1.4.55). Catalysed by phosphoribosyl 1,2-cyclic phosphate phosphodiesterase: htxN (Mpe_B0432), htxN (Mpe_B0467).
